One carbon pool by folate - Eubacterium ventriosum
KEGG pathway evn00670
Organism: Eubacterium ventriosum (Prokaryotes > Bacteria > Clostridia > Eubacterium)
The steps and any description are KEGG's general ones. This genome's genes are matched to them by orthology.
Class: Metabolism > Metabolism of cofactors and vitamins

C1-unit interconversion, prokaryotes (module M00140, complete in this genome)
Step 1: Tetrahydrofolate <=> 5,10-Methylenetetrahydrofolate. 5,10-Methylenetetrahydrofolate + Glycine + H2O <=> Tetrahydrofolate + L-Serine (R00945, EC 2.1.2.1). Catalysed by glycine hydroxymethyltransferase: NQ558_09265.
Step 2: 5,10-Methylenetetrahydrofolate <=> 5,10-Methenyltetrahydrofolate. 5,10-Methylenetetrahydrofolate + NADP+ <=> 5,10-Methenyltetrahydrofolate + NADPH (R01220, EC 1.5.1.5). Catalysed by methylenetetrahydrofolate dehydrogenase (NADP+) / methenyltetrahydrofolate cyclohydrolase: folD (NQ558_10065).
Step 3: 5,10-Methenyltetrahydrofolate <=> 10-Formyltetrahydrofolate. 5,10-Methenyltetrahydrofolate + H2O <=> 10-Formyltetrahydrofolate + H+ (R01655, EC 3.5.4.9). Catalysed by methylenetetrahydrofolate dehydrogenase (NADP+) / methenyltetrahydrofolate cyclohydrolase: folD.
Step 4: 10-Formyltetrahydrofolate <=> Tetrahydrofolate. Tetrahydrofolate + Formate + ATP <=> ADP + Orthophosphate + 10-Formyltetrahydrofolate (R00943, EC 6.3.4.3). Catalysed by formate--tetrahydrofolate ligase: NQ558_10070.

Further reactions
  5-Methyltetrahydrofolate <=> Tetrahydrofolate. 5-Methyltetrahydrofolate + L-Homocysteine <=> Tetrahydrofolate + L-Methionine (R00946, EC 2.1.1.13). Catalysed by 5-methyltetrahydrofolate--homocysteine methyltransferase: NQ558_09505.
  5,10-Methylenetetrahydrofolate <=> Dihydrofolate. dUMP + 5,10-Methylenetetrahydrofolate <=> Dihydrofolate + dTMP (R02101, EC 2.1.1.45). Catalysed by thymidylate synthase: thyA (NQ558_07440).
  Dihydrofolate <=> Tetrahydrofolate. Tetrahydrofolate + NAD+ <=> Dihydrofolate + NADH + H+ (R00936, EC 1.5.1.3). Catalysed by dihydrofolate reductase: NQ558_07445.
  Dihydrofolate <=> Tetrahydrofolate. Tetrahydrofolate + NADP+ <=> Dihydrofolate + NADPH + H+ (R00939, EC 1.5.1.3). Catalysed by dihydrofolate reductase: NQ558_07445.
  5,10-Methylenetetrahydrofolate => 5-Methyltetrahydrofolate. 5-Methyltetrahydrofolate + NAD+ <=> 5,10-Methylenetetrahydrofolate + NADH + H+ (R07168, EC 1.5.1.54). Catalysed by methylenetetrahydrofolate reductase (NADH): metF (NQ558_09515).
  Folinic acid => 5,10-Methenyltetrahydrofolate. ATP + Folinic acid + H+ <=> ADP + Orthophosphate + 5,10-Methenyltetrahydrofolate (R02301, EC 6.3.3.2). Catalysed by 5-formyltetrahydrofolate cyclo-ligase: NQ558_08530.
  5,10-Methenyltetrahydrofolate => Tetrahydrofolate. 5'-Phosphoribosylglycinamide + 5,10-Methenyltetrahydrofolate + H2O <=> 5'-Phosphoribosyl-N-formylglycinamide + Tetrahydrofolate (R04326, EC 2.1.2.2). Catalysed by phosphoribosylglycinamide formyltransferase 1: purN (NQ558_00275).
  10-Formyltetrahydrofolate => Tetrahydrofolate. L-Methionyl-tRNA + 10-Formyltetrahydrofolate <=> Tetrahydrofolate + N-Formylmethionyl-tRNA (R03940, EC 2.1.2.9). Catalysed by methionyl-tRNA formyltransferase: fmt (NQ558_10050).
  10-Formyltetrahydrofolate <=> Tetrahydrofolate. 10-Formyltetrahydrofolate + 5'-Phosphoribosylglycinamide <=> Tetrahydrofolate + 5'-Phosphoribosyl-N-formylglycinamide (R04325, EC 2.1.2.2). Catalysed by phosphoribosylglycinamide formyltransferase 1: purN.
  10-Formyltetrahydrofolate <=> Tetrahydrofolate. 10-Formyltetrahydrofolate + 1-(5'-Phosphoribosyl)-5-amino-4-imidazolecarboxamide <=> Tetrahydrofolate + 1-(5'-Phosphoribosyl)-5-formamido-4-imidazolecarboxamide (R04560, EC 2.1.2.3). Catalysed by phosphoribosylaminoimidazolecarboxamide formyltransferase / IMP cyclohydrolase: NQ558_05215.
  Folate => Tetrahydrofolate. Tetrahydrofolate + 2 NAD+ <=> Folate + 2 NADH + 2 H+ (R00937, EC 1.5.1.3). Catalysed by dihydrofolate reductase: NQ558_07445.
  Folate => Tetrahydrofolate. Tetrahydrofolate + 2 NADP+ <=> Folate + 2 NADPH + 2 H+ (R00940, EC 1.5.1.3). Catalysed by dihydrofolate reductase: NQ558_07445.
  Folate <=> Dihydrofolate. Dihydrofolate + NAD+ <=> Folate + NADH + H+ (R02235, EC 1.5.1.3). Catalysed by dihydrofolate reductase: NQ558_07445.
  Folate <=> Dihydrofolate. Dihydrofolate + NADP+ <=> Folate + NADPH + H+ (R02236, EC 1.5.1.3). Catalysed by dihydrofolate reductase: NQ558_07445.

Modules complete in this genome
  C1-unit interconversion, prokaryotes (M00140)
